# Ornithine Metabolism (PW393203)

Organism: Bacteroides sp. 2_1_22
Category: Metabolic
Propagated by homology from PW000791

## Description
In the ornithine biosynthesis pathway of E. coli, L-glutamate is acetylated to N-acetylglutamate by the enzyme N-acetylglutamate synthase, encoded by the argA gene. The acetyl donor for this reaction is acetyl-CoA. N-acetylglutamic acid is then phosphorylated via an ATP driven acetylglutamate kinase which yields a N-acetyl-L-glutamyl 5-phosphate. The product undergoes a NADPH dependent reduction resulting in N-acetyl-L-glutamate 5-semialdehyde which then reacts with L-glutamic acid through a acetylornithine aminotransferase / N-succinyldiaminopimelate aminotransferase to produce a N-acetylornithine. Deacetylated through an acetylornithine deacetylase, N-acetylornithine finally yields an ornithine. Ornithine interacts with hydrogen ion through an ornithine decarboxylase resulting in a carbon dioxide release and a putrescine. Putrescine can be metabolized by reaction with either l-glutamic acid or oxoglutaric acid. If putrescine reacts with L-glutamic acid, it reacts through an ATP mediated gamma-glutamylputrescine producing a hydrogen ion, ADP, phosphate and gamma-glutamyl-L-putrescine. This compound is reduced by interacting with oxygen, water and a gamma-glutamylputrescine oxidoreductase resulting in ammonium, hydrogen peroxide and 4-gamma-glutamylamino butanal. The previous product is then dehydrogenated through a NADP mediated reaction lead by gamma-glutamyl-gamma-aminobutaryaldehyde dehydrogenase resulting in hydrogen ion, NADPH and 4-glutamylamino butanoate. In turn, the latter compound reacts with water through a gamma-glutamyl-gamma-aminobutyrate hydrolase resulting in L-glutamic acid and Gamma aminobutyric acid. On the other hand, if putrescine reacts with oxoglutaric acid through a putrescine aminotransferase, it results in L-glutamic acid, and a 4-aminobutyraldehyde. 4-aminobutyraldehyde reacts with water through a NAD dependent gamma aminobutyraldehyde dehydrogenase resulting in hydrogen ion, NADH and gamma-aminobutyric acid. Gamma Aaminobutyric acid reacts with oxoglutaric acid through 4-aminobutyrate aminotransferase resulting in L-glutamic acid and succinic acid semialdehyde. Succinic acid semialdehyde in turn can react with with either NADP or NAD to result in the production of succinic acid through succinate-semialdehyde dehydrogenase or aldehyde dehydrogenase-like protein yneI respectively. Succinic acid can then be integrated in the TCA cycle.

## Reactions among these elements
1. N-Acetyl-L-glutamic acid + Adenosine triphosphate => Adenosine diphosphate + N-Acetyl-L-glutamyl 5-phosphate; catalyst: acetylglutamate kinase

## Proteins
Acetylglutamate kinase; N-acetyl-gamma-glutamyl-phosphate reductase; Glutamine synthetase; Succinyl-diaminopimelate desuccinylase; Glutamate synthase; Pyruvate dehydrogenase

## Genes in the diagram
HMPREF0102_00069

## Compounds and other labels in the diagram
4-(Glutamylamino) butanoate; 4-(γ-glutamylamino)butanal; 4-Aminobutyraldehyde; Acetic acid; Acetyl-CoA; Adenosine diphosphate; Adenosine triphosphate; Ammonium; Carbon dioxide; Coenzyme A; Hydrogen Ion; Hydrogen peroxide; L-Glutamic acid; N-Acetyl-L-glutamate 5-semialdehyde; N-Acetyl-L-glutamic acid; N-Acetyl-L-glutamyl 5-phosphate; N-Acetylornithine; NAD; NADH; NAD  H+; NADP; NADPH; Ornithine; Oxoglutaric acid; Oxygen; Phosphate; Protein; Putrescine; Succinic acid; Succinic acid semialdehyde; Water; γ-Aminobutyric acid; γ-glutamyl-L-putrescine